Organism: Solanum tuberosum
Source: MapMan bin assignment (Mercator4 v7, UniTato)

Genes assigned to this bin (1):
- Soltu.DM.02G011510

MapMan bin: 4 > 1 > 1 > 4 > 1 > 2
Identifier: 4.1.1.4.1.2
Parent bin: 4 > 1 > 1 > 4 > 1
